Pathway: Virion - Hepatitis viruses - Antechinus flavipes (yellow-footed antechinus)
KEGG pathway afz03272
Organism: Antechinus flavipes (yellow-footed antechinus) (Eukaryotes > Animals > Mammals > other Metatheria)
Projected from a reference pathway through KEGG orthologs, so not all of it need apply to this organism.
Class: Genetic Information Processing > Information processing in viruses

Genes
  DPP4 (127554613): dipeptidyl peptidase 4 [K01278; EC 3.4.14.5]
  EGFR (127553324): epidermal growth factor receptor [K04361; EC 2.7.10.1]
  CLDN23 (127540465): claudin-23 [K06087]
  CLDN2 (127542601): claudin-2 [K06087]
  CLDN11 (127552871): claudin-11 [K06087]
  CLDN8 (127554161): claudin-8 isoform X1 [K06087]
  CLDN19 (127555552): claudin-19 [K06087]
  CLDN14 (127557892): claudin-14 [K06087]
  CLDN3 (127558690): claudin-3 [K06087]
  CLDN20 (127562353): claudin-20 [K06087]
  CLDN12 (127564490): claudin-12 [K06087]
  OCLN (127559047): occludin [K06088]
  HSPG2 (127555745): basement membrane-specific heparan sulfate proteoglycan core protein [K06255]
  CD9 (127539328): CD9 antigen [K06460]
  CD63 (127563999): CD63 antigen [K06497]
  CD81 (127541262): CD81 antigen isoform X1 [K06508]
  LAMP2 (127543219): lysosome-associated membrane glycoprotein 2 isoform X1 [K06528]
  LAMP1 (127553490): lysosome-associated membrane glycoprotein 1 [K06528]
  EPCAM (127548061): epithelial cell adhesion molecule [K06737]
  TSG101 (127540664): tumor susceptibility gene 101 protein [K12183]
  CHMP4B (127550329): charged multivesicular body protein 4b [K12194]
  CHMP4A (127551090): charged multivesicular body protein 4a isoform X1 [K12194]
  VPS4B (127543681): vacuolar protein sorting-associated protein 4B [K12196]
  VPS4A (127547740): vacuolar protein sorting-associated protein 4A [K12196]
  127541219: charged multivesicular body protein 1b-1-like [K12197]
  127542915: charged multivesicular body protein 1b-2 [K12197]
  CHMP1A (127547772): charged multivesicular body protein 1a [K12197]
  PDCD6IP (127549334): programmed cell death 6-interacting protein [K12200]
  LDLR (127544754): low-density lipoprotein receptor isoform X1 [K12473]
  SCARB1 (127545383): scavenger receptor class B member 1 isoform X1 [K13885]
  SLC10A1 (127549679): solute carrier family 10 (sodium/bile acid cotransporter), member 1 [K14341]
  CHMP7 (127548340): charged multivesicular body protein 7 [K15053]
  IST1 (127547716): IST1 homolog [K19476]
  TGOLN2 (127547434): trans-Golgi network integral membrane protein 2 [K27870]
